Organism: Arabidopsis thaliana
Source: PlantRegMap

Targets with a motif in open or footprinted chromatin (640):
AT1G59885, AT4G28020, AT1G62970, AT5G08200, NUFIP, AT1G67920, HVA22E, NDB2, RGP2, AT5G18200, AT5G24990, AXS1, AT1G24350, AT2G42650, AT5G63830, AT2G23070, MAP1D, AT1G70590, AT2G25737, AT5G55508, AT3G07200, AT5G19050, MSR2, AT1G26650, AT4G13590,
AT1G33260, AT5G62950, AT3G28480, PRA1.B4, AT3G02640, AT5G48200, Tic20-I, AT3G09730, RECQL2, AT3G17430, AT1G76728, ABO5, STIPL1, AT1G31730, CGL1, EIP9, AT5G02815, AT3G02700, NRP1, AT1G51310, CYCP1;1, AT1G77880, AT1G77480, AT5G08415, ATG8E,
AT2G29679, AT3G09630, AT1G11710, AT3G09580, GATL4, IMS1, AT1G18440, RCAR1, AT1G80510, AT1G53780, AT3G04890, AT1G72500, AT4G37380, AT3G61100, PMEPCRF, PTP1, AT5G65615, AT3G27220, AT3G01820, RS27A, XXT4, AT4G22760, AT3G62810, AT2G05812, AT1G04684,
AT4G13110, AT1G31870, AT3G03100, AT3G01790, IMD2, AT1G80060, AT4G27720, LSF1, AT1G70581, AT5G16235, EDA9, TIFY10B, AT2G43140, AT1G71430, AT1G78560, RAB1C, AGP17, AT3G20710, MIR168b, AT2G02440, MEE12, AT5G54720, AT3G09750, DIT2.1, AT5G14850,
ELC, FSD3, AT4G35030, AT5G41270, AT5G37480, NOV, AT4G26480, CIPK7, AT2G41760, AT1G80930, EMB2219, bZIP5, SETH3, SUT2, AT1G18680, AT3G48490, AT2G20784, AT3G26950, SDG20, AT5G49370, AT2G34300, AT5G63370, AT2G05920, RAB18, AT3G44010,
AT5G03100, mtHsc70-1, AT4G26940, AT5G24350, ETP1, AT2G46900, AT4G35025, AT5G02850, AT2G45460, NKS1, AT5G56940, FRI, SECE1, PMT6, AT1G28540, PBC2, AT4G01593, COB, AT4G37170, AT5G39410, AT2G40480, AT5G04600, MEI1, KMS2, AT2G29510,
AT1G10720, EXPB3, AT5G06330, PDCB5, AT1G05860, AT5G66860, FLA17, BBX21, RKP, AT3G25210, AT4G32350, AT5G61412, Tic20-II, SUVH3, AT3G07000, AT1G60525, AT5G04885, AT2G31010, AT3G01920, NUDX19, AT1G02405, CYSB, GATL2, ARF16, RS31,
AT5G51130, EMB1789, LYK4, CNGC15, NDL3, AT4G33060, AT1G06840, AT5G19100, CYP86A4, AT2G36300, AT3G61320, DRT102, AT4G01590, AT3G18870, AT5G01175, WRKY15, AT4G18530, AT3G57570, AT3G58110, SOX, ROC3, OPR1, AT1G73940, RHB1A, AT1G34110,
AT2G44770, FLA15, LARP6a, AT1G06720, AT1G53785, emb1513, AT5G67220, AT3G56120, PHT3;1, FLA18, sks5, AT5G52530, AT1G62422, AT5G61170, PHOS32, AT1G79075, AT5G01010, AT4G30780, EXO84B, AT1G55625, AT5G07135, AGP18, MFP1, AT2G36854, AT2G35050,
AT1G51370, AT2G43210, STN8, AT3G21295, AT2G05590, AT2G24945, AT2G37362, AT4G25660, UKL3, ATX1, MYC3, AT1G12180, AT1G16650, OPT4, FIP2, COX17, DEAR2, MTR4, AT3G19470, BTI3, AT3G06470, ADT1, AT1G70150, CLUB, AT5G18790,
AT5G18850, AT3G52860, NP3, GH9A1, AT1G01448, PHR1, AT3G13800, AT1G29470, ASG3, FBA8, ACT7, PLP3b, AT3G61010, TIFY7, GALS1, FATB, AT1G04945, AT2G38330, OEP7, MPK19, DRB4, TMT3, DEAR3, AT3G13910, GH9B18,
AT5G55220, AT1G16705, MUR3, GSL8, LCR69, SDN2, AT5G35200, AT3G18230, QUA3, TRM21, AT5G18800, MPK20, AT4G27560, AT5G40540, AT5G55580, GLCAK, AT2G47830, AT1G44960, AT3G04040, AT4G01400, FLA16, VAB1, AT2G28050, NF-YB3, PUB23,
AT1G13820, AT3G27230, AT1G30580, AT1G02160, ARP6, AT5G57830, AT5G49530, AT3G54510, AT3G02760, ENO1, MEF29, AT2G21700, AT4G14530, AT4G19150, AT5G19950, AT3G11280, AT4G00840, AT1G06730, AT4G23030, AT3G10810, ATL43, AT1G76020, MUB4, AT5G25080, cPT4,
TEX1, MSR1, AT1G14680, AT5G01670, AT1G51820, AT5G02021, AT4G12650, AT4G36245, ATSUV3, AT1G72130, AT3G02080, AT2G35859, AT5G15280, CHX20, AT5G50020, S1P, EULS3, AT3G19630, AT5G04710, PRA8, AT2G23120, AT1G12500, PPa4, AT4G14270, STV1,
MAML-4, AT1G15165, AT2G47844, AT2G21690, AT1G18415, AT2G47890, LCL1, SLK1, AT2G34910, AT5G52380, AT5G64230, MTO3, OTP43, MES3, AT5G24980, AT2G46120, CYP705A18, AT3G49230, AT5G63380, CYCP4;1, AT1G07170, RANGAP1, AT4G33960, CIP7, AT1G72570,
AT2G06000, AT3G47341, AT1G60080, AP1, AT3G16010, AT1G05350, PDE340, SRF8, AT3G13700, AT5G63940, AT5G57310, AT1G69070, MIR398a, KCS14, AT3G14870, PGSIP2, COQ3, AT2G35040, AT5G01595, AT2G32070, ACD1-LIKE, AT3G51500, SCAMP2, AT3G09410, PRA1.G1,
AT4G13720, AT3G05570, MAPKKK18, AT2G42320, AT1G08210, AT2G45820, AT4G11845, AT2G42700, AT3G05510, AT1G12020, CPK15, AT2G44060, AT3G09720, AT3G29305, FBW2, MIR777, UDG4, AT5G27730, FAP1, AT2G43235, AT1G05030, RAP2.6, AT2G23390, AT1G22200, RSZ22,
RS2Z32, FHY1, FUT8, AT1G52630, NDP1, RPL16B, ABCI21, AT3G25805, AT3G49100, AT1G27480, AT1G31150, AT4G15450, AT3G44190, GAUT9, PDIL5-1, AT3G11591, AT3G07300, AT5G49215, AT3G06150, AT3G61870, CUL1, AT1G69430, GATA7, AT5G57300, SIP1,
ATZW10, AT4G25680, AT3G44430, FBS4, AT1G02410, RAS1, AT3G42150, AT3G01800, GILP, AT1G02740, MEE44, AT3G06310, emb2734, AT1G07160, AT1G79660, AT1G51823, AT1G19290, FDM3, AT2G28920, AT2G47850, AT5G11850, EXPA12, AT5G44450, AT1G27090, RHS12,
AT1G79290, AT2G40400, PRA1.B2, AT3G59068, AT1G11785, AT1G06000, AT5G28262, AT1G20110, AT5G01780, AT2G42520, AT1G10090, AT5G23535, PSB29, POM1, AT3G03890, AT4G19610, AT5G13340, GSA1, SK21, SOS5, MIR156h, AT2G41190, AT5G14050, AT1G03650, AMK2,
AT5G25070, AT2G39240, GATA6, ENODL19, AT5G65860, AT2G38365, PEX13, GLC, AT3G02645, AT3G19360, SS1, AT3G23300, AT2G23118, GIF3, AT1G02890, AT3G24190, TOM6, AT1G02370, AT3G06770, NAC019, AT3G24840, CESA1, AT2G25800, LEA4-5, CAC1,
AT1G56180, LACS6, LEA18, CXE13, ASN1, AT1G55630, CSLG1, HEN2, AT5G19900, RS31a, AT4G31875, PRA1.F4, Fes1C, CDC48C, AT1G72120, AT1G71865, ROL5, KDTA, AT5G17460, ckl4, AT3G24200, RIBA2, AT3G25430, AT1G02960, AT4G18030,
AT5G09540, AXS2, AT4G02820, AT4G13070, AT5G26110, AT1G14060, AT1G80550, G6PD5, DiT1, AT5G01910, AT3G06320, AT3G13500, SNRK2.5, CCR3, AT1G34220, DCP2, AT3G58660, TPR3, AT1G71420, AT5G64420, SMO1-2, AT4G09830, AT3G50860, UNE2, AT5G13200,
MEE50, XT2, HCA2, AT3G04350, ENODL7, AT3G10720, RAP2.10, PIA1, AT2G29620, SHOT1, AT1G15830, AT5G56140, AT5G18360, AT4G31290, AT1G49500, AT4G20030, AT5G66270, HIT3, AT4G17540, AT1G26640, AT1G03370, AT3G61105, PDE320, UBP7, WIP3,
AT1G51580, AT3G58640, FBA4, AT1G78040, FRA1, AT4G01200, AT3G27865, AT5G15220, AT3G26920, AT1G70000, AT4G29440, AT3G50140, ZPR1, AT5G18180, ATCHR12, ROS3, SRO5, AT5G41265, CKA3, AT4G19410, AT5G43680, RAD23B, AT1G22750, GMD1, AT4G31930,
DHAR3, AT3G27110, AT5G24970, AT2G47115, AT5G06360, KNAT5, AT1G13390, AT4G19380, AT3G17710, SPHK2, TTN5, AT-IE, AT2G02061, EXO70D2, SWAP70

Regulon: tny targets
Transcription factor gene: AT5G25810
